Valine, leucine and isoleucine degradation in Paeniglutamicibacter gangotriensis Lz1y
Subsystem of EMBL GEMs Paeniglutamicibacter gangotriensis Lz1y, a genome-scale metabolic model of Paeniglutamicibacter gangotriensis Lz1y. It holds 4 reactions and 4 genes.
The model file names no subsystems; reactions are grouped by the subsystem or pathway that their identifiers have in BiGG, VMH, KEGG or MetaCyc, so a group may be only a fragment of its pathway.

1. 3-hydroxyacyl-CoA dehydratase (3-hydroxyisobutyryl-CoA) (mitochondria), EC 4.2.1.17
   H2O + 2-Methylprop-2-enoyl-CoA -> (S)-3-Hydroxyisobutyryl-CoA  (cytosol)

2. 2 Methylprop 2 enoyl CoA  2 Methylbut 2 enoyl CoA, EC 4.2.1.17
   H2O + Trans-2-Methylbut-2-enoyl-CoA <-> (S)-3-Hydroxy-2-methylbutyryl-CoA  (cytosol)
   Genes: WP_007270880.1 or WP_007270926.1

3. 3 hydroxyacyl CoA dehydrogenase  2 Methylacetoacetyl CoA, EC 1.1.1.35
   Nicotinamide adenine dinucleotide + (S)-3-Hydroxy-2-methylbutyryl-CoA <-> H+ + Nicotinamide adenine dinucleotide - reduced + 2-Methyl-3-acetoacetyl-CoA  (cytosol)

4. 2-Methylacetyl-CoA thiolase, EC 2.3.1.9
   Coenzyme A + 2-Methyl-3-acetoacetyl-CoA -> Acetyl-CoA + Propanoyl-CoA  (cytosol)
   Genes: WP_007269440.1 or WP_051059771.1

Genes: WP_007270880.1, WP_007270926.1, WP_007269440.1, WP_051059771.1